AGORA2 Coprococcus comes ERR1022382: Pentose and glucuronate interconversions
Organism: Coprococcus comes ERR1022382
5 reactions and 4 genes.

1. L-arabinitol:NADP oxidoreductase (ABTOXy), EC 1.1.1.21
   L-arabinitol + NADP+ <-> L-arabinose + H+ + NADPH  (cytosol)
   Genes: ERR1022382.contigs.RAST.CDS.831

2. L-arabinose isomerase (ARAI), EC 5.3.1.4
   L-arabinose <-> L-Ribulose  (cytosol)
   Genes: ERR1022382.contigs.RAST.CDS.1064

3. Mannonate oxidoreductase (MANAO), EC 1.1.1.57
   D-Mannonate + NAD+ <-> D-Fructuronate + H+ + NADH  (cytosol)
   Genes: ERR1022382.contigs.RAST.CDS.1152

4. L-ribulose-phosphate 4-epimerase (RBP4E), EC 5.1.3.4
   L-Ribulose 5-phosphate <-> D-xylulose 5-phosphate(2-)  (cytosol)
   Genes: ERR1022382.contigs.RAST.CDS.1065

5. xylose isomerase (XYLI1), EC 5.3.1.5
   aldehydo-D-xylose <-> D-xylulose  (cytosol)